Organism: Arthrobacter pityocampae. Proteins placed by automatic annotation (unreviewed entries).

Other members. Genes: C4K88_07850 (A0A2S5IYI4)

Pathway: dTDP-L-rhamnose biosynthesis (carbohydrate biosynthesis) in Arthrobacter pityocampae.
